Target: Wasf1
Organism: Rattus norvegicus (translated from human by orthology)
Identifier: Q5BJU7
Protein name: Actin-binding protein WASF1

Regulation collected from pathway and interaction resources:
- Nckap1 inhibits Wasf1 [ACSN, HINT, HPRD, SPIKE, Wang; PMID 12181570, 16212495, 16702231, 9843499, 19363480, 21946561, 33961781, 35271311, 8605018]
- Cyfip2 inhibits Wasf1 [ACSN, HINT, HPRD, SPIKE, Wang; PMID 12181570, 16212495, 16702231, 9843499, 35271311, 16862120, 8605018]
- A6KD28 inhibits Wasf1 [HINT, Wang; PMID 19363480, 21107423, 21946561, 24439376, 35271311, 36114192]
- Cdk5 (Cyclin-dependent kinase 5) acts on Wasf1 [HPRD, PhosphoSite, REACH, RLIMS-P, Sparser, iPTMnet; PMID 16862120, 20403076, 21944720, 23354023, 25614218, 26634693]
- Cdc42 activates Wasf1 [CA1, Cui2007, HPRD, Wang; PMID 10360578, 11052943, 8643625, 12181570, 15834156]
- Baiap2 (BAR/IMD domain-containing adapter protein 2) activates Wasf1 [HINT, IntAct, Lit-BM-17, SIGNOR, SPIKE, Wang; PMID 11130076, 33961781, 35271311, 16713569]
- Fyn acts on Wasf1 [HPRD, PhosphoPoint, SPIKE; PMID 10532312, 16713569]
- Src (Proto-oncogene tyrosine-protein kinase Src) activates Wasf1 [PhosphoSite, REACH, RLIMS-P, SIGNOR, Sparser, iPTMnet, phosphoELM; PMID 16317717, 23354023]
- A0A8I5Y5L2 inhibits Wasf1 [HPRD, Wang; PMID 9843499]
- Abl1 acts on Wasf1 [DOMINO, HPRD, PhosphoPoint, Reactome, SPIKE; PMID 10970852]
- Egfr activates Wasf1 [CA1, Cui2007, Wang; PMID 9307968]
- Grb2 (Growth factor receptor-bound protein 2) activates Wasf1 [CA1, Cui2007, HPRD, HuRI, Wang; PMID 9307968]
- Srgap3 activates Wasf1 [HPRD, SIGNOR; PMID 12447388]
- Signalling regulators without a cited paper, each activates Wasf1: Mtg1 [Cui2007, Wang]; Rac2, Rac3, Tfdp1, Tfdp2 [Wang]
- Signalling regulators without a cited paper, each inhibits Wasf1: Nckap1l [Wang]
- Gata3 induces transcription of Wasf1 [HTRI, HTRIdb, DoRothEA confidence D; PMID 19559773]
- Phosphorylation at Tyr125 by Src [KEA, PhosphoSite, REACH, RLIMS-P, SIGNOR, Sparser, phosphoELM; PMID 16317717, 23354023]
- Phosphorylation at Ser310 by Cdk5 [HPRD, KEA, PhosphoSite, REACH, Sparser; PMID 16862120, 20403076, 21944720, 23354023, 25614218, 26634693]
- Phosphorylation at Ser397 by Cdk5 [HPRD, KEA, PhosphoSite, REACH, RLIMS-P, Sparser; PMID 16862120, 20403076, 23354023, 25614218, 26634693]
- Phosphorylation at Ser441 by Cdk5 [HPRD, KEA, PhosphoSite, REACH, Sparser; PMID 16862120, 20403076, 21944720, 23354023, 25614218, 26634693]
- Binding partners, no direction known: A6HJQ8 [CA1, Cui2007, Wang; PMID 7565724]; A6IBT1 [HINT, HPRD, SPIKE, Wang; PMID 12181570, 19363480, 21107423, 24439376, 33961781, 35271311, 36114192, 8605018]; A6INR5 [HINT, HuRI, IntAct; PMID 33961781, 32296183]; Abi1 [HINT, HPRD; PMID 26496610, 35271311, 15048123]; Abi3 [HuRI, IntAct; PMID 32296183]; Ctnnbl1 [Cui2007, Wang]; Ncf1 [HPRD, InnateDB; PMID 12855698]; Pfn1 [HINT, HPRD, IntAct, Lit-BM-17; PMID 35271311, 9843499]; Prkar2a [HPRD, SPIKE; PMID 10970852]; Psma7 [Cui2007, Wang]